Urate degradation in Enterovibrio coralii

Class: Purine metabolism. Proteins placed by automatic annotation (unreviewed entries).

Sub-pathway: (S)-allantoin from urate
Step 3 of 3: 2-oxo-4-hydroxy-4-carboxy-5-ureidoimidazoline decarboxylase (EC 4.1.1.97). Genes: ATN88_05585 (A0A135ICI4)
  5-hydroxy-2-oxo-4-ureido-2,5-dihydro-1H-imidazole-5-carboxylate + H(+) = (S)-allantoin + CO2 [RHEA:26301]
